# Protein modification > phosphorylation > TKL protein kinase superfamily > protein kinase (Extensin)

Organism: Triticum turgidum
Source: MapMan bin assignment (PLAZA 5.0)

Genes assigned to this bin (12):
TRITD3Bv1G085540, TRITD3Av1G168180, TRITD3Av1G031900, TRITD1Av1G160370, TRITD1Av1G059520, TRITD3Bv1G146350, TRITD6Av1G218760, TRITD3Bv1G038950, TRITD3Av1G079380, TRITD2Av1G218450, TRITD2Bv1G181740, TRITD6Bv1G217600

Identifier: 18.4.1.18
Parent bin: Protein modification > phosphorylation > TKL protein kinase superfamily
